Mismatch repair - Sinorhizobium numidicum
KEGG pathway enu03430
Organism: Sinorhizobium numidicum (Prokaryotes > Bacteria > Alphaproteobacteria > Sinorhizobium)
Derived from the reference map by orthology, which does not show that the pathway is active here.
Class: Genetic Information Processing > Replication and repair

Genes
  mutS (PYH37_002604): DNA mismatch repair protein MutS [K03555]
  mutL (PYH37_003023): DNA mismatch repair endonuclease MutL [K03572]
  PYH37_004613: UvrD-helicase domain-containing protein [K03657; EC 5.6.2.4]
  PYH37_001138: ATP-dependent helicase [K03657; EC 5.6.2.4]
  PYH37_006299: UvrD-helicase domain-containing protein [K03657; EC 5.6.2.4]
  xseA (PYH37_002488): exodeoxyribonuclease VII large subunit [K03601; EC 3.1.11.6]
  PYH37_003093: exodeoxyribonuclease VII small subunit [K03602; EC 3.1.11.6]
  recJ (PYH37_003932): single-stranded-DNA-specific exonuclease RecJ [K07462; EC 3.1.-.-]
  PYH37_004107: single-stranded DNA-binding protein [K03111]
  dnaE (PYH37_003533): DNA polymerase III subunit alpha [K02337; EC 2.7.7.7]
  dnaN (PYH37_002529): DNA polymerase III subunit beta [K02338; EC 2.7.7.7]
  PYH37_002411: DNA polymerase III subunit gamma/tau [K02343; EC 2.7.7.7]
  holA (PYH37_005802): DNA polymerase III subunit delta [K02340; EC 2.7.7.7]
  PYH37_004051: DNA polymerase III subunit delta' [K02341; EC 2.7.7.7]
  dnaQ (PYH37_005815): DNA polymerase III subunit epsilon [K02342; EC 2.7.7.7]
  PYH37_000606: 3'-5' exonuclease [K02342; EC 2.7.7.7]
  PYH37_003393: DNA polymerase III subunit chi [K02339; EC 2.7.7.7]
  ligA (PYH37_004633): NAD-dependent DNA ligase LigA [K01972; EC 6.5.1.2]
